# Protein modification > targeting peptide maturation > mitochondrion > mitochondrial intermediate peptidase (OCT1/MIP)

Organism: Brassica rapa
Source: MapMan bin assignment (PLAZA 5.0)

Genes assigned to this bin (1):
- BraA03t10903Z

Identifier: 18.11.2.4
Parent bin: Protein modification > targeting peptide maturation > mitochondrion
